# Glycerolipid metabolism - Alligator sinensis (Chinese alligator)
KEGG pathway asn00561
Organism: Alligator sinensis (Chinese alligator) (Eukaryotes > Animals > Reptiles > Crocodylia)
Projected from a reference pathway through KEGG orthologs, so not all of it need apply to this organism.
Class: Metabolism > Lipid metabolism

## Triacylglycerol biosynthesis (module M00089, complete in this genome)
(1) sn-Glycerol 3-phosphate => 1-Acyl-sn-glycerol 3-phosphate. sn-Glycerol 3-phosphate + Acyl-CoA <=> 1-Acyl-sn-glycerol 3-phosphate + CoA (R00851, EC 2.3.1.15). Catalysed by glycerol-3-phosphate O-acyltransferase 1/2: GPAT2 (102368638), GPAM (102372298); glycerol-3-phosphate O-acyltransferase 3/4: GPAT4 (102368940), GPAT3 (102372783).
(2) 1-Acyl-sn-glycerol 3-phosphate => Phosphatidate. Phosphatidate + CoA <=> 1-Acyl-sn-glycerol 3-phosphate + Acyl-CoA (R02241, EC 2.3.1.51). Catalysed by lysophosphatidate acyltransferase: 102375237, AGPAT2 (102388531), AGPAT1 (106723013); lysocardiolipin and lysophospholipid acyltransferase: LCLAT1 (102373186); lysophospholipid acyltransferase 1/2: MBOAT2 (102373962), MBOAT1 (102387015); lysophosphatidic acid acyltransferase / lysophosphatidylinositol acyltransferase: AGPAT4 (102376780), AGPAT3 (102382938); lysophosphatidiate acyltransferase: AGPAT5 (102373894).
(3) Phosphatidate => 1,2-Diacyl-sn-glycerol. Phosphatidate + H2O <=> 1,2-Diacyl-sn-glycerol + Orthophosphate (R02239, EC 3.1.3.4). Catalysed by phospholipid phosphatase: PLPP3 (102371394), 102383543, PLPP2 (102384747), PLPP1 (102385252); phosphatidate phosphatase LPIN: LPIN1 (102369550), LPIN3 (102370366), LPIN2 (102376809); diacylglycerol diphosphate phosphatase / phosphatidate phosphatase: PLPP5 (102374889), PLPP4 (102382133).
(4) 1,2-Diacyl-sn-glycerol => Triacylglycerol. Triacylglycerol + CoA <=> 1,2-Diacyl-sn-glycerol + Acyl-CoA (R02251, EC 2.3.1.20). Catalysed by diacylglycerol O-acyltransferase 1: DGAT1 (102375256); diacylglycerol O-acyltransferase 2: 102370139, DGAT2 (102371123); 2-acylglycerol O-acyltransferase 3: 112551244.

## Acylglycerol degradation (module M00098, complete in this genome)
(1) Triacylglycerol => 1,2-Diacyl-sn-glycerol. Triacylglycerol + H2O <=> 1,2-Diacyl-sn-glycerol + Fatty acid (R02250, EC 3.1.1.3). Catalysed by bile salt-stimulated lipase: CEL (102368057); pancreatic lipase-related protein 1: 102379327; patatin-like phospholipase domain-containing protein 2: 102378694, PNPLA2 (102381486); hepatic triacylglycerol lipase: LIPC (102371463); endothelial lipase: LIPG (102378969).
(2) 1,2-Diacyl-sn-glycerol => 1-Acylglycerol. 1,2-Diacyl-sn-glycerol + H2O <=> 1-Acylglycerol + Fatty acid (R02687, EC 3.1.1.3). Catalysed by bile salt-stimulated lipase: CEL; pancreatic lipase-related protein 1: 102379327; patatin-like phospholipase domain-containing protein 2: 102378694, PNPLA2; hepatic triacylglycerol lipase: LIPC; endothelial lipase: LIPG.
(3) 1-Acylglycerol => Glycerol. 1-Acylglycerol + H2O <=> Glycerol + Fatty acid (R01351, EC 3.1.1.23). Catalysed by acylglycerol lipase: MGLL (102381532); abhydrolase domain-containing protein 16A: ABHD16A (102374375).

## Further reactions
Glycerol => sn-Glycerol 3-phosphate. ATP + Glycerol <=> ADP + sn-Glycerol 3-phosphate (R00847, EC 2.7.1.30). Catalysed by glycerol kinase: GK (102372959).
1-Acylglycerol => 1-Acyl-sn-glycerol 3-phosphate. ATP + 1-Acylglycerol <=> ADP + 1-Acyl-sn-glycerol 3-phosphate (R02757, EC 2.7.1.94). Catalysed by acylglycerol kinase: AGK (102369233).
1-Acylglycerol => 1,2-Diacyl-sn-glycerol. Acyl-CoA + 1-Acylglycerol <=> CoA + 1,2-Diacyl-sn-glycerol (R03755, EC 2.3.1.22). Catalysed by 2-acylglycerol O-acyltransferase 3: 112551244; 2-acylglycerol O-acyltransferase 2: MOGAT2 (102371385); 2-acylglycerol O-acyltransferase 1: MOGAT1 (102382527).
1,2-Diacyl-sn-glycerol => Phosphatidate. ATP + 1,2-Diacyl-sn-glycerol <=> ADP + Phosphatidate (R02240, EC 2.7.1.107). Catalysed by diacylglycerol kinase (ATP): DGKH (102372696), DGKQ (102372709), DGKI (102373002), DGKK (102375135), DGKA (102375818), DGKZ (102378224), 102379301, DGKD (102380784), DGKE (102384006), DGKB (102384207).
Digalactosyl-diacylglycerol => 1,2-Diacyl-3-beta-D-galactosyl-sn-glycerol. Digalactosyl-diacylglycerol + H2O <=> 1,2-Diacyl-3-beta-D-galactosyl-sn-glycerol + D-Galactose (R04470, EC 3.2.1.22). Catalysed by alpha-galactosidase: GLA (102383799).
Triacylglycerol => Fatty acid + 1,2-Diacyl-sn-glycerol. Glycerol + Fatty acid <=> Triacylglycerol (R01350, EC 3.1.1.34). Catalysed by lipoprotein lipase: LPL (102368909).
1-Acylglycerol => 1,2-Diacyl-sn-glycerol. 2,3-Dehydroacyl-CoA + 1-Acylglycerol <=> CoA + 1,2-Diacyl-sn-glycerol (R03756, EC 2.3.1.22). Catalysed by 2-acylglycerol O-acyltransferase 3: 112551244; 2-acylglycerol O-acyltransferase 2: MOGAT2; 2-acylglycerol O-acyltransferase 1: MOGAT1.
Glycerone => Glycerone phosphate. ATP + Glycerone <=> ADP + Glycerone phosphate (R01011, EC 2.7.1.29). Catalysed by triose/dihydroxyacetone kinase / FAD-AMP lyase (cyclizing): TKFC (102380822).
Glycerol <=> D-Glyceraldehyde. Glycerol + NAD+ <=> D-Glyceraldehyde + NADH + H+ (R01036, EC 1.1.1.21). Catalysed by aldehyde reductase: 102372371, 102373549.
D-Glyceraldehyde <=> D-Glycerate. D-Glyceraldehyde + NAD+ + H2O <=> D-Glycerate + NADH + H+ (R01752, EC 1.2.1.3). Catalysed by aldehyde dehydrogenase (NAD+): ALDH2 (102373438), ALDH16A1 (102375576), ALDH3A2 (102385060); aldehyde dehydrogenase family 9 member A1: ALDH9A1 (102375346); aldehyde dehydrogenase family 7 member A1: ALDH7A1 (102368427).
D-Glycerate => 2-Phospho-D-glycerate. D-Glycerate + ATP <=> 2-Phospho-D-glycerate + ADP (R08572, EC 2.7.1.165). Catalysed by glycerate 2-kinase: GLYCTK (102386440).
Glycerol <=> D-Glyceraldehyde. Glycerol + NADP+ <=> D-Glyceraldehyde + NADPH + H+ (R01041, EC 1.1.1.2, 1.1.1.21). Catalysed by alcohol dehydrogenase (NADP+): AKR1A1 (102381941); aldehyde reductase: 102372371, 102373549.

## Compounds on the reference map, across all species
UDP-glucose; Acyl-CoA; sn-Glycerol 3-phosphate; D-Glucose 1-phosphate; Glycerone phosphate; Glycerol; Fatty acid; Acyl-[acyl-carrier protein]; Glycerone; 3-Phospho-D-glycerate; D-Glycerate; Phosphatidate; Triacylglycerol; D-Glyceraldehyde; 2-Phospho-D-glycerate; 1,2-Diacyl-sn-glycerol; 1-Acyl-sn-glycerol 3-phosphate; 3-Hydroxypropanal; 1-Acylglycerol; Acyl phosphate; Propane-1,3-diol; 1,2-Diacyl-3-beta-D-galactosyl-sn-glycerol; 3-D-Glucosyl-1,2-diacylglycerol; 2-Acyl-3-O-(beta-D-galactosyl)-sn-glycerol; 1,2-Diacyl-3-[3-(alpha-D-N-acetylneuraminyl)-beta-D-galactosyl]-sn-glycerol; 3-beta-D-Galactosyl-sn-glycerol; Digalactosyl-diacylglycerol; Acyl1-monogalactosyl-diacylglycerol; Diglucosyldiacylglycerol; Glycerophosphoglycoglycerolipid; Lipoteichoic acid; 1,2-Diacyl-3-alpha-D-glucosyl-sn-glycerol; alpha-Kojibiosyldiacylglycerol; UDP-6-sulfoquinovose; Sulfoquinovosyldiacylglycerol; Glycerophosphoglycoglycerolipid; Lipoteichoic acid; 1,2-Diacyl-3-O-[beta-D-galactosyl-(1->6)-beta-D-galactosyl]-sn-glycerol

## Modules complete in this genome
Acylglycerol degradation (M00098)
Triacylglycerol biosynthesis (M00089)

## Related pathways
Glycolysis / Gluconeogenesis; Fatty acid degradation; Glycerophospholipid metabolism
